Lipoprotein biosynthesis (N-acyl transfer) in Thermomonospora cellulosilytica

Class: Protein modification. Proteins placed by automatic annotation (unreviewed entries).

Member: apolipoprotein N-acyltransferase (EC 2.3.1.269). Genes: lnt (HNR21_003312, A0A7W3MYW2), lnt (HNR21_004695, A0A7W3N1H6)
  N-terminal S-1,2-diacyl-sn-glyceryl-L-cysteinyl-[lipoprotein] + a glycerophospholipid = N-acyl-S-1,2-diacyl-sn-glyceryl-L-cysteinyl-[lipoprotein] + a 2-acyl-sn-glycero-3-phospholipid + H(+) [RHEA:48228]
